Transport reactions in the metabolic network rhea_BOVIN of Bos taurus (Bovine) (part 1 of 2)

- H(+) (translocated) [generic compartment 1] <=> H(+) (translocated) [generic compartment 2]. Genes: TMEM175 or SLC25A4 or SLC25A5 or SLC25A6 or SLC25A31 or STING1 or UCP1 or UCP2
- glycocholate [generic compartment 1] <=> glycocholate [generic compartment 2]. Genes: SLC51A or SLC51B or SLCO3A1
- D-glucose [generic compartment 1] + 2 Na(+) [generic compartment 1] <=> D-glucose [generic compartment 2] + 2 Na(+) [generic compartment 2]. Genes: SLC5A11
- L-asparagine [generic compartment 1] + Na(+) [generic compartment 2] + L-glutamine [generic compartment 2] <=> L-asparagine [generic compartment 2] + Na(+) [generic compartment 1] + L-glutamine [generic compartment 1]. Genes: SLC1A5
- Na(+) [generic compartment 1] + L-glutamine [generic compartment 1] + L-serine [generic compartment 2] <=> Na(+) [generic compartment 2] + L-glutamine [generic compartment 2] + L-serine [generic compartment 1]. Genes: SLC1A5
- L-threonine [generic compartment 1] + Na(+) [generic compartment 2] + L-glutamine [generic compartment 2] <=> L-threonine [generic compartment 2] + Na(+) [generic compartment 1] + L-glutamine [generic compartment 1]. Genes: SLC1A5
- L-glutamine [generic compartment 1] <=> L-glutamine [generic compartment 2]. Genes: BEST2
- Na(+) [generic compartment 1] + L-glutamine [generic compartment 1] <=> Na(+) [generic compartment 2] + L-glutamine [generic compartment 2]. Genes: SLC38A2 or SLC38A7 or SLC6A15 or NTT4
- H(+) (translocated) [generic compartment 1] + L-glutamate [generic compartment 1] <=> H(+) (translocated) [generic compartment 2] + L-glutamate [generic compartment 2]. Genes: SLC25A22
- H(+) (translocated) [generic compartment 1] + 3 Na(+) [generic compartment 1] + L-glutamate [generic compartment 1] + K(+) [generic compartment 2] <=> H(+) (translocated) [generic compartment 2] + 3 Na(+) [generic compartment 2] + L-glutamate [generic compartment 2] + K(+) [generic compartment 1]. Genes: SLC1A3 or SLC1A1
- glycerol [generic compartment 1] <=> glycerol [generic compartment 2]. Genes: AQP1 or AQP2 or AQP3
- Na(+) [generic compartment 1] + glycine [generic compartment 1] <=> Na(+) [generic compartment 2] + glycine [generic compartment 2]. Genes: SLC38A2 or NTT4
- H(+) (translocated) [generic compartment 1] + Na(+) [generic compartment 2] + glycine [generic compartment 2] <=> H(+) (translocated) [generic compartment 2] + Na(+) [generic compartment 1] + glycine [generic compartment 1]. Genes: SLC38A5
- 2 Na(+) [generic compartment 1] + glycine [generic compartment 1] + chloride [generic compartment 1] <=> 2 Na(+) [generic compartment 2] + glycine [generic compartment 2] + chloride [generic compartment 2]. Genes: SLC6A9
- glycine [generic compartment 1] <=> glycine [generic compartment 2]. Genes: SLC25A38
- glutathione [generic compartment 1] <=> glutathione [generic compartment 2]. Genes: SLC25A39 or SLC25A40
- hydrogencarbonate [generic compartment 1] <=> hydrogencarbonate [generic compartment 2]. Genes: BEST2 or CFTR
- hydrogencarbonate [generic compartment 1] + chloride [generic compartment 2] <=> hydrogencarbonate [generic compartment 2] + chloride [generic compartment 1]. Genes: SLC26A11
- histamine [generic compartment 1] <=> histamine [generic compartment 2]. Genes: SLC22A1
- L-histidine [generic compartment 1] + Na(+) [generic compartment 1] <=> L-histidine [generic compartment 2] + Na(+) [generic compartment 2]. Genes: SLC38A2
- L-histidine [generic compartment 1] <=> L-histidine [generic compartment 2]. Genes: SLC25A29
- L-isoleucine [generic compartment 1] <=> L-isoleucine [generic compartment 2]. Genes: SLC43A2
- myo-inositol [generic compartment 1] + 2 Na(+) [generic compartment 1] <=> myo-inositol [generic compartment 2] + 2 Na(+) [generic compartment 2]. Genes: SLC5A11
- O-3-methylbutanoyl-(R)-carnitine [generic compartment 1] <=> O-3-methylbutanoyl-(R)-carnitine [generic compartment 2]. Genes: SLC22A1
- H(+) (translocated) [generic compartment 1] + K(+) [generic compartment 2] <=> H(+) (translocated) [generic compartment 2] + K(+) [generic compartment 1]. Genes: SLC17A7 or SLC17A6 or LETM1
- K(+) [generic compartment 1] <=> K(+) [generic compartment 2]. Genes: CLDN10 or CHRNA1 or CHRNB1 or CHRND or CHRNE or CHRNG or AQP1 or CLDN15 or CLDN16 or CLDN2 or CLIC5 or CNGA1 or CNGA2 or CNGA3 or CNGB1 or KCNJ12 or KCNMA1 or KCNA4 or KCNB2 or KCND1 or KCNH1 or KCNJ2 or KCNJ3 or KCNJ5 or KCNK1 or KCNQ3 or CCDC51 or P2RX4 or PKD2 or TMEM150C or TMEM175 or TMEM38A or TMEM38B or VDAC1 or VDAC2 or VDAC3
- tetracosanoate [generic compartment 1] <=> tetracosanoate [generic compartment 2]. Genes: CD36
- (9Z,12Z)-octadecadienoate [generic compartment 1] <=> (9Z,12Z)-octadecadienoate [generic compartment 2]. Genes: FATP1 or CD36 or FABP5
- H(+) (translocated) [generic compartment 1] + (S)-lactate [generic compartment 1] <=> H(+) (translocated) [generic compartment 2] + (S)-lactate [generic compartment 2]. Genes: SLC16A1
- (S)-lactate [generic compartment 1] + Na(+) [generic compartment 1] <=> (S)-lactate [generic compartment 2] + Na(+) [generic compartment 2]. Genes: SLC5A12
- D-mannose [generic compartment 1] + Na(+) [generic compartment 1] <=> D-mannose [generic compartment 2] + Na(+) [generic compartment 2]. Genes: SLC5A10
- Na(+) [generic compartment 1] + L-methionine [generic compartment 1] <=> Na(+) [generic compartment 2] + L-methionine [generic compartment 2]. Genes: SLC38A2 or SLC6A15
- L-methionine [generic compartment 1] <=> L-methionine [generic compartment 2]. Genes: SLC43A2
- Mg(2+) [generic compartment 1] <=> Mg(2+) [generic compartment 2]. Genes: CLDN10 or CLDN16 or TMEM150C or VDAC1 or NIPA2
- H(+) (translocated) [generic compartment 1] + Mn(2+) [generic compartment 2] <=> H(+) (translocated) [generic compartment 2] + Mn(2+) [generic compartment 1]. Genes: SLC11A1
- H(+) (translocated) [generic compartment 1] + Na(+) [generic compartment 2] <=> H(+) (translocated) [generic compartment 2] + Na(+) [generic compartment 1]. Genes: SLC9A1
- glutaconyl-CoA decarboxylase: Na(+) [generic compartment 1] <=> Na(+) [generic compartment 2]. Genes: CLDN10 or CHRNA1 or CHRNB1 or CHRND or CHRNE or CHRNG or AQP1 or CLDN15 or CLDN16 or CLDN2 or CLIC5 or CNGA1 or CNGA2 or CNGA3 or CNGB1 or KCNK1 or KCNQ3 or P2RX4 or PKD2 or TMEM150C or VDAC1 or SCNN1A or SCNN1B or SCNN1G. EC 7.2.4.5
- Ca(2+) [generic compartment 1] + 4 Na(+) [generic compartment 2] + K(+) [generic compartment 1] <=> Ca(2+) [generic compartment 2] + 4 Na(+) [generic compartment 1] + K(+) [generic compartment 2]. Genes: SLC24A1
- NH4(+) [generic compartment 1] <=> NH4(+) [generic compartment 2]. Genes: CLDN10 or CLDN15 or CNGA1 or CNGA2 or CNGA3 or CNGB1 or KCNK1 or RHAG or RHBG or RHCG
- nitrate [generic compartment 1] <=> nitrate [generic compartment 2]. Genes: SLC1A5 or CLIC1 or CLIC4 or CLCC1 or CLDN10
- (R)-noradrenaline [generic compartment 1] <=> (R)-noradrenaline [generic compartment 2]. Genes: SLC29A3 or SLC22A1
- 2-oxoglutarate [generic compartment 1] + oxaloacetate [generic compartment 2] <=> 2-oxoglutarate [generic compartment 2] + oxaloacetate [generic compartment 1]. Genes: SLC25A11
- L-ornithine [generic compartment 1] <=> L-ornithine [generic compartment 2]. Genes: SLC25A29
- orotate [generic compartment 1] + L-glutamate [generic compartment 2] <=> orotate [generic compartment 2] + L-glutamate [generic compartment 1]. Genes: SLC22A7
- O-propanoyl-(R)-carnitine [generic compartment 1] <=> O-propanoyl-(R)-carnitine [generic compartment 2]. Genes: SLC22A1
- Na(+) [generic compartment 1] + L-phenylalanine [generic compartment 1] <=> Na(+) [generic compartment 2] + L-phenylalanine [generic compartment 2]. Genes: SLC38A2 or SLC6A15
- L-phenylalanine [generic compartment 1] <=> L-phenylalanine [generic compartment 2]. Genes: SLC43A2
- H(+) (translocated) [generic compartment 1] + phosphate [generic compartment 1] <=> H(+) (translocated) [generic compartment 2] + phosphate [generic compartment 2]. Genes: SLC25A3
- 3 Na(+) [generic compartment 1] + phosphate [generic compartment 1] <=> 3 Na(+) [generic compartment 2] + phosphate [generic compartment 2]. Genes: SLC17A7 or SLC17A6 or SLC34A2 or SLC17A2
- 2 Na(+) [generic compartment 1] + phosphate [generic compartment 1] <=> 2 Na(+) [generic compartment 2] + phosphate [generic compartment 2]. Genes: SLC20A2
- propanoate [generic compartment 1] + Na(+) [generic compartment 1] <=> propanoate [generic compartment 2] + Na(+) [generic compartment 2]. Genes: SLC5A12
- L-proline [generic compartment 1] + Na(+) [generic compartment 1] <=> L-proline [generic compartment 2] + Na(+) [generic compartment 2]. Genes: SLC38A2 or SLC6A15 or NTT4 or SLC1A4
- prostaglandin E2 [generic compartment 1] <=> prostaglandin E2 [generic compartment 2]. Genes: SLC22A1 or SLC51A or SLC51B or SLC22A7 or SLCO3A1
- putrescine [generic compartment 1] <=> putrescine [generic compartment 2]. Genes: SLC22A1
- H(+) (translocated) [generic compartment 1] + pyruvate [generic compartment 1] <=> H(+) (translocated) [generic compartment 2] + pyruvate [generic compartment 2]. Genes: SLC16A1 or MPC1
- pyruvate [generic compartment 1] + Na(+) [generic compartment 1] <=> pyruvate [generic compartment 2] + Na(+) [generic compartment 2]. Genes: SLC5A12
- riboflavin [generic compartment 1] <=> riboflavin [generic compartment 2]. Genes: SLC52A3
- Na(+) [generic compartment 1] + L-glutamine [generic compartment 2] + L-serine [generic compartment 1] <=> Na(+) [generic compartment 2] + L-glutamine [generic compartment 1] + L-serine [generic compartment 2]. Genes: SLC1A5
- Na(+) [generic compartment 1] + L-serine [generic compartment 1] <=> Na(+) [generic compartment 2] + L-serine [generic compartment 2]. Genes: SLC38A2 or SLC6A15 or SLC1A4
- L-serine [generic compartment 1] <=> L-serine [generic compartment 2]. Genes: SFXN1 or SFXN2 or SFXN3
- sulfate [generic compartment 1] + 2 chloride [generic compartment 2] <=> sulfate [generic compartment 2] + 2 chloride [generic compartment 1]. Genes: SLC26A2
- H(+) (translocated) [generic compartment 1] + sulfate [generic compartment 1] <=> H(+) (translocated) [generic compartment 2] + sulfate [generic compartment 2]. Genes: SLC26A11
- spermidine [generic compartment 1] <=> spermidine [generic compartment 2]. Genes: SLC22A1 or SLC22A16
- serotonin [generic compartment 1] <=> serotonin [generic compartment 2]. Genes: SLC29A3 or SLC22A1
- 2 H(+) (translocated) [generic compartment 1] + succinate [generic compartment 1] <=> 2 H(+) (translocated) [generic compartment 2] + succinate [generic compartment 2]. Genes: SLC16A1
- 2 Na(+) [generic compartment 1] + taurine [generic compartment 1] + chloride [generic compartment 1] <=> 2 Na(+) [generic compartment 2] + taurine [generic compartment 2] + chloride [generic compartment 2]. Genes: SLC6A13 or SLC6A6
- taurine [generic compartment 1] <=> taurine [generic compartment 2]. Genes: LRRC8C
- thiocyanate [generic compartment 1] <=> thiocyanate [generic compartment 2]. Genes: SLC1A5 or CLIC1 or CLIC4
- thymidine [generic compartment 1] <=> thymidine [generic compartment 2]. Genes: SLC29A3
- L-threonine [generic compartment 1] + Na(+) [generic compartment 1] + L-glutamine [generic compartment 2] <=> L-threonine [generic compartment 2] + Na(+) [generic compartment 2] + L-glutamine [generic compartment 1]. Genes: SLC1A5
- L-threonine [generic compartment 1] + Na(+) [generic compartment 1] <=> L-threonine [generic compartment 2] + Na(+) [generic compartment 2]. Genes: SLC38A2 or SLC6A15 or SLC1A4
- L-thyroxine [generic compartment 1] <=> L-thyroxine [generic compartment 2]. Genes: SLCO3A1
- tyramine [generic compartment 1] <=> tyramine [generic compartment 2]. Genes: SLC29A3
- UDP-alpha-D-galactose [generic compartment 1] + UMP [generic compartment 2] <=> UDP-alpha-D-galactose [generic compartment 2] + UMP [generic compartment 1]. Genes: SLC35A2
- UDP-alpha-D-glucuronate [generic compartment 1] + UMP [generic compartment 2] <=> UDP-alpha-D-glucuronate [generic compartment 2] + UMP [generic compartment 1]. Genes: SLC35A5
- UDP-N-acetyl-alpha-D-galactosamine [generic compartment 1] + UMP [generic compartment 2] <=> UDP-N-acetyl-alpha-D-galactosamine [generic compartment 2] + UMP [generic compartment 1]. Genes: SLC35A2 or SLC35A5
- UDP-N-acetyl-alpha-D-glucosamine [generic compartment 1] + UMP [generic compartment 2] <=> UDP-N-acetyl-alpha-D-glucosamine [generic compartment 2] + UMP [generic compartment 1]. Genes: SLC35A2 or SLC35A3 or SLC35A5 or SLC35D1
- urate [generic compartment 1] <=> urate [generic compartment 2]. Genes: SLC22A7
- L-valine [generic compartment 1] + Na(+) [generic compartment 1] <=> L-valine [generic compartment 2] + Na(+) [generic compartment 2]. Genes: SLC6A15
- H(+) (translocated) [generic compartment 1] + Zn(2+) [generic compartment 2] <=> H(+) (translocated) [generic compartment 2] + Zn(2+) [generic compartment 1]. Genes: SLC11A1
- Zn(2+) [generic compartment 1] <=> Zn(2+) [generic compartment 2]. Genes: SLC39A1 or SLC39A3 or SLC39A4 or SLC39A11 or SLC39A12 or SLC39A13 or TMEM163 or SLC30A7
- 2-oxoglutarate [generic compartment 1] + succinate [generic compartment 2] <=> 2-oxoglutarate [generic compartment 2] + succinate [generic compartment 1]. Genes: SLC25A11
- L-histidine [generic compartment 1] + L-arginine [generic compartment 2] <=> L-histidine [generic compartment 2] + L-arginine [generic compartment 1]. Genes: SLC25A29
- Na(+) [generic compartment 1] + L-glutamine [generic compartment 2] + L-methionine [generic compartment 1] <=> Na(+) [generic compartment 2] + L-glutamine [generic compartment 1] + L-methionine [generic compartment 2]. Genes: SLC1A5
- L-valine [generic compartment 1] + Na(+) [generic compartment 1] + L-glutamine [generic compartment 2] <=> L-valine [generic compartment 2] + Na(+) [generic compartment 2] + L-glutamine [generic compartment 1]. Genes: SLC1A5
- estrone 3-sulfate [generic compartment 1] <=> estrone 3-sulfate [generic compartment 2]. Genes: SLC51A or SLC51B or SLC22A7 or SLCO3A1
- prostaglandin E1 [generic compartment 1] <=> prostaglandin E1 [generic compartment 2]. Genes: SLCO3A1
- cis-aconitate [generic compartment 1] + citrate [generic compartment 2] <=> cis-aconitate [generic compartment 2] + citrate [generic compartment 1]. Genes: SLC25A1
- fluoride [generic compartment 1] <=> fluoride [generic compartment 2]. Genes: CLIC1 or CLIC4 or GPHR or CLCC1
- 3',5'-cyclic AMP [generic compartment 1] <=> 3',5'-cyclic AMP [generic compartment 2]. Genes: SLC22A7
- iodide [generic compartment 1] <=> iodide [generic compartment 2]. Genes: SLC1A5 or BEST2 or CLIC1 or CLIC4 or GPHR or LRRC8C
- Rb(+) [generic compartment 1] <=> Rb(+) [generic compartment 2]. Genes: CLDN10 or CLDN15 or CLDN16 or CLDN2 or CNGA1 or CNGA2 or CNGA3 or CNGB1 or KCNK1 or KCNQ3
- methylamine [generic compartment 1] <=> methylamine [generic compartment 2]. Genes: CLDN10 or CLDN15 or CLDN2 or RHAG or RHBG or RHCG
- Cs(+) [generic compartment 1] <=> Cs(+) [generic compartment 2]. Genes: CLDN10 or CLDN15 or CLDN16 or CLDN2 or CNGA1 or CNGA2 or CNGA3 or CNGB1 or KCNK1 or KCNQ3
- 1-methylnicotinamide [generic compartment 1] <=> 1-methylnicotinamide [generic compartment 2]. Genes: SLC22A1
- tauroursodeoxycholate [generic compartment 1] <=> tauroursodeoxycholate [generic compartment 2]. Genes: SLC51A or SLC51B
- glycoursodeoxycholate [generic compartment 1] <=> glycoursodeoxycholate [generic compartment 2]. Genes: SLC51A or SLC51B
- taurodeoxycholate [generic compartment 1] <=> taurodeoxycholate [generic compartment 2]. Genes: SLC51A or SLC51B
- UDP-alpha-D-glucose [generic compartment 1] + UMP [generic compartment 2] <=> UDP-alpha-D-glucose [generic compartment 2] + UMP [generic compartment 1]. Genes: SLC35A2 or SLC35D1
- L-glutamate [generic compartment 1] <=> L-glutamate [generic compartment 2]. Genes: BEST2 or KCNK1 or VDAC1 or TTYH1 or SLC17A7 or SLC17A6
- phosphate [generic compartment 1] <=> phosphate [generic compartment 2]. Genes: UCP2 or SLC17A7 or SLC17A6
- taurocholate [generic compartment 1] <=> taurocholate [generic compartment 2]. Genes: SLC51A or SLC51B or SLCO3A1
- thiamine diphosphate [generic compartment 1] <=> thiamine diphosphate [generic compartment 2]. Genes: SLC44A4
- urea [generic compartment 1] <=> urea [generic compartment 2]. Genes: AQP3 or SLC14A1
- thiamine [generic compartment 1] <=> thiamine [generic compartment 2]. Genes: SLC22A1
- D-fructose [generic compartment 1] <=> D-fructose [generic compartment 2]. Genes: SLC2A2 or SLC2A8 or SLC2A5
- O-hexanoyl-(R)-carnitine [generic compartment 1] <=> O-hexanoyl-(R)-carnitine [generic compartment 2]. Genes: SLC22A1
- creatinine [generic compartment 1] <=> creatinine [generic compartment 2]. Genes: SLC22A7
- glutarate [generic compartment 1] <=> glutarate [generic compartment 2]. Genes: SLC22A7
- glutarate [generic compartment 1] + 2-oxoglutarate [generic compartment 2] <=> glutarate [generic compartment 2] + 2-oxoglutarate [generic compartment 1]. Genes: SLC25A21
- H(+) (translocated) [generic compartment 1] + L-histidine [generic compartment 2] + Na(+) [generic compartment 2] <=> H(+) (translocated) [generic compartment 2] + L-histidine [generic compartment 1] + Na(+) [generic compartment 1]. Genes: SLC38A5
- guanidine [generic compartment 1] <=> guanidine [generic compartment 2]. Genes: SLC22A1
- H(+) (translocated) [generic compartment 1] + L-alanine [generic compartment 2] + Na(+) [generic compartment 2] <=> H(+) (translocated) [generic compartment 2] + L-alanine [generic compartment 1] + Na(+) [generic compartment 1]. Genes: SLC38A5
- 4-aminobutanoate [generic compartment 1] + 2 Na(+) [generic compartment 1] + chloride [generic compartment 1] <=> 4-aminobutanoate [generic compartment 2] + 2 Na(+) [generic compartment 2] + chloride [generic compartment 2]. Genes: SLC6A13 or SLC6A6
- L-pipecolate [generic compartment 1] + Na(+) [generic compartment 1] <=> L-pipecolate [generic compartment 2] + Na(+) [generic compartment 2]. Genes: SLC6A15
- nicotinate [generic compartment 1] + Na(+) [generic compartment 1] <=> nicotinate [generic compartment 2] + Na(+) [generic compartment 2]. Genes: SLC5A12
- quinol--cytochrome-c reductase: 2 Fe(II)-[cytochrome c] [generic compartment 1] + a quinone [generic compartment 2] <=> 2 Fe(III)-[cytochrome c] [generic compartment 1] + a quinol [generic compartment 2]. Genes: CYC1 or UQCRFS1. EC 7.1.1.8
- a 1,2-diacyl-sn-glycero-3-phosphate [generic compartment 1] <=> a 1,2-diacyl-sn-glycero-3-phosphate [generic compartment 2]. Genes: PRELID1
- a 1,2-diacyl-sn-glycero-3-phosphocholine [generic compartment 1] <=> a 1,2-diacyl-sn-glycero-3-phosphocholine [generic compartment 2]. Genes: VDAC1 or VDAC2 or ANO4 or ATG9A or CLPTM1L or MTTP or PITPNA or PITPNB or PLSCR2 or SERINC2 or SERINC3 or VMP1
- a 1,2-diacyl-sn-glycero-3-phospho-L-serine [generic compartment 1] <=> a 1,2-diacyl-sn-glycero-3-phospho-L-serine [generic compartment 2]. Genes: VDAC1 or VDAC2 or ANO4 or ATG9A or SERINC2 or SERINC3 or VMP1
- a 1,2-diacyl-sn-glycero-3-phospho-(1D-myo-inositol) [generic compartment 1] <=> a 1,2-diacyl-sn-glycero-3-phospho-(1D-myo-inositol) [generic compartment 2]. Genes: VDAC2 or CLPTM1L or PITPNA or PITPNB
- a fatty acid [generic compartment 1] <=> a fatty acid [generic compartment 2]. Genes: FATP1
- a 1,2-diacyl-sn-glycero-3-phosphoethanolamine [generic compartment 1] <=> a 1,2-diacyl-sn-glycero-3-phosphoethanolamine [generic compartment 2]. Genes: ATG9A or CLPTM1L or MTTP or SERINC2 or SERINC3 or VMP1
- a cholesterol ester [generic compartment 1] <=> a cholesterol ester [generic compartment 2]. Genes: MTTP
- a triacyl-sn-glycerol [generic compartment 1] <=> a triacyl-sn-glycerol [generic compartment 2]. Genes: MTTP or CIDEC
- a long-chain fatty acid [generic compartment 1] <=> a long-chain fatty acid [generic compartment 2]. Genes: UCP2
- an N-(acyl)-sphingosylphosphocholine [generic compartment 1] <=> an N-(acyl)-sphingosylphosphocholine [generic compartment 2]. Genes: PITPNB
- N-(hexadecanoyl)-sphing-4-enine-1-phosphate [generic compartment 1] <=> N-(hexadecanoyl)-sphing-4-enine-1-phosphate [generic compartment 2]. Genes: CPTP
- N-(9Z-octadecenoyl)-sphing-4-enine-1-phosphate [generic compartment 1] <=> N-(9Z-octadecenoyl)-sphing-4-enine-1-phosphate [generic compartment 2]. Genes: CPTP
- N-hexadecanoylsphing-4-enine [generic compartment 1] <=> N-hexadecanoylsphing-4-enine [generic compartment 2]. Genes: CERT1
- 2 hydrogencarbonate [generic compartment 1] + Zn(2+) [generic compartment 1] <=> 2 hydrogencarbonate [generic compartment 2] + Zn(2+) [generic compartment 2]. Genes: SLC39A14
- 2 hydrogencarbonate [generic compartment 1] + Cd(2+) [generic compartment 1] <=> 2 hydrogencarbonate [generic compartment 2] + Cd(2+) [generic compartment 2]. Genes: SLC39A14
- 2 hydrogencarbonate [generic compartment 1] + Mn(2+) [generic compartment 1] <=> 2 hydrogencarbonate [generic compartment 2] + Mn(2+) [generic compartment 2]. Genes: SLC39A14
- 2 hydrogencarbonate [generic compartment 1] + Fe(2+) [generic compartment 1] <=> 2 hydrogencarbonate [generic compartment 2] + Fe(2+) [generic compartment 2]. Genes: SLC39A14
- dehydroepiandrosterone 3-sulfate [generic compartment 1] <=> dehydroepiandrosterone 3-sulfate [generic compartment 2]. Genes: SLC51A or SLC51B
- Na(+) [generic compartment 1] + acetoacetate [generic compartment 1] <=> Na(+) [generic compartment 2] + acetoacetate [generic compartment 2]. Genes: SLC5A12
- a beta-D-galactosyl-(1<->1')-N-acylsphing-4-enine [generic compartment 1] <=> a beta-D-galactosyl-(1<->1')-N-acylsphing-4-enine [generic compartment 2]. Genes: ANO4
- GDP [generic compartment 1] <=> GDP [generic compartment 2]. Genes: SLC22A7
- GMP [generic compartment 1] <=> GMP [generic compartment 2]. Genes: SLC22A7
- guanosine [generic compartment 1] <=> guanosine [generic compartment 2]. Genes: SLC29A3 or SLC22A7
- GTP [generic compartment 1] <=> GTP [generic compartment 2]. Genes: SLC22A7
- inosine [generic compartment 1] <=> inosine [generic compartment 2]. Genes: SLC29A3
- prostaglandin F2alpha [generic compartment 1] <=> prostaglandin F2alpha [generic compartment 2]. Genes: SLC22A1 or SLCO3A1
- alpha,alpha-trehalose [generic compartment 1] <=> alpha,alpha-trehalose [generic compartment 2]. Genes: SLC2A8
- uridine [generic compartment 1] <=> uridine [generic compartment 2]. Genes: SLC29A3
- adenosine [generic compartment 1] <=> adenosine [generic compartment 2]. Genes: SLC29A3
- S-adenosyl-L-homocysteine [generic compartment 1] + S-adenosyl-L-methionine [generic compartment 2] <=> S-adenosyl-L-homocysteine [generic compartment 2] + S-adenosyl-L-methionine [generic compartment 1]. Genes: SLC25A26
- cytidine [generic compartment 1] <=> cytidine [generic compartment 2]. Genes: SLC29A3
- nitric oxide [generic compartment 1] <=> nitric oxide [generic compartment 2]. Genes: AQP1
- D-galactose [generic compartment 1] <=> D-galactose [generic compartment 2]. Genes: SLC2A2 or GLUT3
- guanine [generic compartment 1] <=> guanine [generic compartment 2]. Genes: SLC29A3 or SLC43A3
- hypoxanthine [generic compartment 1] <=> hypoxanthine [generic compartment 2]. Genes: SLC43A3
- long-chain-fatty-acid--CoA ligase: (9Z)-octadecenoate [generic compartment 1] <=> (9Z)-octadecenoate [generic compartment 2]. Genes: FATP1 or CD36 or FABP5. EC 6.2.1.3
- L-dehydroascorbate [generic compartment 1] <=> L-dehydroascorbate [generic compartment 2]. Genes: SLC2A2 or SLC2A8
- ATP [generic compartment 1] + Mg(2+) [generic compartment 1] + phosphate [generic compartment 2] <=> ATP [generic compartment 2] + Mg(2+) [generic compartment 2] + phosphate [generic compartment 1]. Genes: SLC25A24 or SLC25A41
- H(+) (translocated) [generic compartment 1] + ADP [generic compartment 1] + phosphate [generic compartment 2] <=> H(+) (translocated) [generic compartment 2] + ADP [generic compartment 2] + phosphate [generic compartment 1]. Genes: SLC25A24 or SLC25A41
- 2',3'-cGAMP [generic compartment 1] <=> 2',3'-cGAMP [generic compartment 2]. Genes: LRRC8C
- monodehydro-L-ascorbate radical [generic compartment 1] + L-ascorbate [generic compartment 2] <=> monodehydro-L-ascorbate radical [generic compartment 2] + L-ascorbate [generic compartment 1]. Genes: CYB561D2 or CYB561
- L-isoleucine [generic compartment 1] + Na(+) [generic compartment 1] <=> L-isoleucine [generic compartment 2] + Na(+) [generic compartment 2]. Genes: SLC6A15
- H(+) (translocated) [generic compartment 1] + L-cystine [generic compartment 1] <=> H(+) (translocated) [generic compartment 2] + L-cystine [generic compartment 2]. Genes: CTNS
- (S)-malate [generic compartment 1] <=> (S)-malate [generic compartment 2]. Genes: UCP2
- uracil [generic compartment 1] <=> uracil [generic compartment 2]. Genes: SLC29A3
- L-lysine [generic compartment 1] <=> L-lysine [generic compartment 2]. Genes: SLC25A29
- L-leucine [generic compartment 1] + Na(+) [generic compartment 1] <=> L-leucine [generic compartment 2] + Na(+) [generic compartment 2]. Genes: SLC38A2 or SLC6A15 or NTT4
- L-leucine [generic compartment 1] <=> L-leucine [generic compartment 2]. Genes: SLC43A2
- D-glucose 6-phosphate [generic compartment 1] + phosphate [generic compartment 2] <=> D-glucose 6-phosphate [generic compartment 2] + phosphate [generic compartment 1]. Genes: SLC37A2
- D-glucose [generic compartment 1] <=> D-glucose [generic compartment 2]. Genes: SLC2A4 or SLC2A12 or SLC2A1 or SLC2A2 or GLUT3 or SLC2A8
- L-aspartate [generic compartment 1] <=> L-aspartate [generic compartment 2]. Genes: UCP2
- choline [generic compartment 1] <=> choline [generic compartment 2]. Genes: CLIC4 or CLDN2 or SLC22A1
- trans-4-hydroxy-L-proline [generic compartment 1] + Na(+) [generic compartment 1] <=> trans-4-hydroxy-L-proline [generic compartment 2] + Na(+) [generic compartment 2]. Genes: SLC1A4
- H(+) (translocated) [generic compartment 1] + methotrexate [generic compartment 1] <=> H(+) (translocated) [generic compartment 2] + methotrexate [generic compartment 2]. Genes: SLC46A1
- H(+) (translocated) [generic compartment 1] + (6S)-5-methyl-5,6,7,8-tetrahydrofolate [generic compartment 1] <=> H(+) (translocated) [generic compartment 2] + (6S)-5-methyl-5,6,7,8-tetrahydrofolate [generic compartment 2]. Genes: SLC46A1
- H(+) (translocated) [generic compartment 1] + pemetrexed [generic compartment 1] <=> H(+) (translocated) [generic compartment 2] + pemetrexed [generic compartment 2]. Genes: SLC46A1
- AMP [generic compartment 1] + phosphate [generic compartment 2] <=> AMP [generic compartment 2] + phosphate [generic compartment 1]. Genes: SLC25A24
- H(+) (translocated) [generic compartment 1] + Na(+) [generic compartment 1] + L-glutamine [generic compartment 2] + L-glutamate [generic compartment 1] <=> H(+) (translocated) [generic compartment 2] + Na(+) [generic compartment 2] + L-glutamine [generic compartment 1] + L-glutamate [generic compartment 2]. Genes: SLC1A5
- dopamine [generic compartment 1] + Na(+) [generic compartment 1] + chloride [generic compartment 1] <=> dopamine [generic compartment 2] + Na(+) [generic compartment 2] + chloride [generic compartment 2]. Genes: SLC6A2 or SLC6A3
- Na(+) [generic compartment 1] + (R)-noradrenaline [generic compartment 1] + chloride [generic compartment 1] <=> Na(+) [generic compartment 2] + (R)-noradrenaline [generic compartment 2] + chloride [generic compartment 2]. Genes: SLC6A2 or SLC6A3
- dopamine [generic compartment 1] + 2 Na(+) [generic compartment 1] + chloride [generic compartment 1] <=> dopamine [generic compartment 2] + 2 Na(+) [generic compartment 2] + chloride [generic compartment 2]. Genes: SLC6A2 or SLC6A3
- 17beta-estradiol 3-sulfate [generic compartment 1] + 2 Na(+) [generic compartment 1] <=> 17beta-estradiol 3-sulfate [generic compartment 2] + 2 Na(+) [generic compartment 2]. Genes: SLC10A6
- 2 Na(+) [generic compartment 1] + dehydroepiandrosterone 3-sulfate [generic compartment 1] <=> 2 Na(+) [generic compartment 2] + dehydroepiandrosterone 3-sulfate [generic compartment 2]. Genes: SLC10A6
- 2 Na(+) [generic compartment 1] + pregnenolone sulfate [generic compartment 1] <=> 2 Na(+) [generic compartment 2] + pregnenolone sulfate [generic compartment 2]. Genes: SLC10A6
- androst-5-ene-diol 3-sulfate [generic compartment 1] + 2 Na(+) [generic compartment 1] <=> androst-5-ene-diol 3-sulfate [generic compartment 2] + 2 Na(+) [generic compartment 2]. Genes: SLC10A6
- H(+) (translocated) [generic compartment 1] + Na(+) [generic compartment 2] + L-glutamine [generic compartment 2] <=> H(+) (translocated) [generic compartment 2] + Na(+) [generic compartment 1] + L-glutamine [generic compartment 1]. Genes: SLC38A5
- H(+) (translocated) [generic compartment 1] + L-asparagine [generic compartment 2] + Na(+) [generic compartment 2] <=> H(+) (translocated) [generic compartment 2] + L-asparagine [generic compartment 1] + Na(+) [generic compartment 1]. Genes: SLC38A5
- H(+) (translocated) [generic compartment 1] + Na(+) [generic compartment 2] + L-serine [generic compartment 2] <=> H(+) (translocated) [generic compartment 2] + Na(+) [generic compartment 1] + L-serine [generic compartment 1]. Genes: SLC38A5
- 2 Na(+) [generic compartment 1] + hypotaurine [generic compartment 1] + chloride [generic compartment 1] <=> 2 Na(+) [generic compartment 2] + hypotaurine [generic compartment 2] + chloride [generic compartment 2]. Genes: SLC6A13 or SLC6A6
- taurolithocholate 3-sulfate [generic compartment 1] + 2 Na(+) [generic compartment 1] <=> taurolithocholate 3-sulfate [generic compartment 2] + 2 Na(+) [generic compartment 2]. Genes: SLC10A6
- 2 Na(+) [generic compartment 1] + androsterone 3alpha-sulfate [generic compartment 1] <=> 2 Na(+) [generic compartment 2] + androsterone 3alpha-sulfate [generic compartment 2]. Genes: SLC10A6
- 2 Na(+) [generic compartment 1] + 5alpha-dihydrotestosterone sulfate [generic compartment 1] <=> 2 Na(+) [generic compartment 2] + 5alpha-dihydrotestosterone sulfate [generic compartment 2]. Genes: SLC10A6
- 2 Na(+) [generic compartment 1] + 17beta-estradiol 17-sulfate [generic compartment 1] <=> 2 Na(+) [generic compartment 2] + 17beta-estradiol 17-sulfate [generic compartment 2]. Genes: SLC10A6
- 2 Na(+) [generic compartment 1] + 17alpha-hydroxypregnenolone 3-sulfate [generic compartment 1] <=> 2 Na(+) [generic compartment 2] + 17alpha-hydroxypregnenolone 3-sulfate [generic compartment 2]. Genes: SLC10A6
- epiandrosterone 3-sulfate [generic compartment 1] + 2 Na(+) [generic compartment 1] <=> epiandrosterone 3-sulfate [generic compartment 2] + 2 Na(+) [generic compartment 2]. Genes: SLC10A6
- 2 Na(+) [generic compartment 1] + epitestosterone 17-sulfate [generic compartment 1] <=> 2 Na(+) [generic compartment 2] + epitestosterone 17-sulfate [generic compartment 2]. Genes: SLC10A6
- testosterone 17-sulfate [generic compartment 1] + 2 Na(+) [generic compartment 1] <=> testosterone 17-sulfate [generic compartment 2] + 2 Na(+) [generic compartment 2]. Genes: SLC10A6
- 16alpha-hydroxydehydroepiandrosterone 3-sulfate [generic compartment 1] + 2 Na(+) [generic compartment 1] <=> 16alpha-hydroxydehydroepiandrosterone 3-sulfate [generic compartment 2] + 2 Na(+) [generic compartment 2]. Genes: SLC10A6
- a 6-(alpha-D-glucosaminyl)-1-(1,2-diacyl-sn-glycero-3-phospho)-1D-myo-inositol [generic compartment 1] <=> a 6-(alpha-D-glucosaminyl)-1-(1,2-diacyl-sn-glycero-3-phospho)-1D-myo-inositol [generic compartment 2]. Genes: CLPTM1L
- 6-(alpha-D-glucosaminyl)-(1-octadecanoyl,2-(9Z)-octadecenoyl-sn-glycero-3-phospho)-1D-myo-inositol [generic compartment 1] <=> 6-(alpha-D-glucosaminyl)-(1-octadecanoyl,2-(9Z)-octadecenoyl-sn-glycero-3-phospho)-1D-myo-inositol [generic compartment 2]. Genes: CLPTM1L
- CDP [generic compartment 1] + CDP-L-ribitol [generic compartment 2] <=> CDP [generic compartment 2] + CDP-L-ribitol [generic compartment 1]. Genes: SLC35A4
- 2-oxoglutarate [generic compartment 1] + malonate [generic compartment 2] <=> 2-oxoglutarate [generic compartment 2] + malonate [generic compartment 1]. Genes: SLC25A11
- maleate [generic compartment 1] + 2-oxoglutarate [generic compartment 2] <=> maleate [generic compartment 2] + 2-oxoglutarate [generic compartment 1]. Genes: SLC25A11
- 2-oxoglutarate [generic compartment 1] + hexanedioate [generic compartment 2] <=> 2-oxoglutarate [generic compartment 2] + hexanedioate [generic compartment 1]. Genes: SLC25A21
- 2-oxoheptanedioate [generic compartment 1] + 2-oxoglutarate [generic compartment 2] <=> 2-oxoheptanedioate [generic compartment 2] + 2-oxoglutarate [generic compartment 1]. Genes: SLC25A21
- 2-oxoglutarate [generic compartment 1] + heptanedioate [generic compartment 2] <=> 2-oxoglutarate [generic compartment 2] + heptanedioate [generic compartment 1]. Genes: SLC25A21
